One subsystem of EMBL GEMs Marinomonas aquimarina CECT 5080, a genome-scale metabolic model of Marinomonas aquimarina CECT 5080: 3 reactions and 3 genes.
The model file names no subsystems; reactions are grouped by the subsystem or pathway that their identifiers have in BiGG, VMH, KEGG or MetaCyc, so a group may be only a fragment of its pathway.

reaction | equation | compartment | EC | gene rule | PMID
Adenylate kinase | CMP + CTP <=> 2 CDP | cytosol | - | WP_067212237.1 | -
Adenylate kinase | CTP + DCMP <=> CDP + DCDP | cytosol | - | WP_067212237.1 | -
Sulfate adenylyltransferase | ATP + H+ + Sulfate => Adenosine 5'-phosphosulfate + Diphosphate | cytosol | 2.7.7.4 | WP_067209656.1 and WP_067209659.1 | -

Subsystem: Nucleotides